One subsystem of EMBL GEMs Desulfonatronospira thiodismutans ASO3 1, a genome-scale metabolic model of Desulfonatronospira thiodismutans ASO3 1: 111 reactions and 81 genes.
The model file names no subsystems; reactions are grouped by the subsystem or pathway that their identifiers have in BiGG, VMH, KEGG or MetaCyc, so a group may be only a fragment of its pathway.

1. 4-amino-4-deoxychorismate synthase, EC 2.6.1.85
   Chorismate + L-Glutamine => 4-amino-4-deoxychorismate + L-Glutamate  (cytosol)
   Genes: WP_008869977.1

2. 4-aminobenzoate synthase, EC 4.1.3.38
   4-amino-4-deoxychorismate => 4-Aminobenzoate + H+ + Pyruvate  (cytosol)
   Genes: WP_008869977.1 or WP_008870896.1

3. Dihydropteroate synthase, EC 2.5.1.15
   4-Aminobenzoate + 6-hydroxymethyl-dihydropterin pyrophosphate => Dihydropteroate + Diphosphate  (cytosol)
   Genes: WP_008868523.1

4. Dihydrofolate synthase, EC 6.3.2.17
   ATP + Dihydropteroate + L-Glutamate => ADP + 7,8-Dihydrofolate + H+ + Phosphate  (cytosol)
   Genes: WP_008868523.1 or WP_008871105.1

5. Dihydrofolate reductase, EC 1.5.1.3
   7,8-Dihydrofolate + H+ + NADPH <=> NADP+ + 5,6,7,8-Tetrahydrofolate  (cytosol)

6. 1-deoxy-D-xylulose 5-phosphate synthase, EC 2.2.1.7
   Glyceraldehyde 3-phosphate + H+ + Pyruvate => CO2 + 1-deoxy-D-xylulose 5-phosphate  (cytosol)
   Genes: WP_008868468.1

7. 1-deoxy-D-xylulose reductoisomerase, EC 1.1.1.267
   1-deoxy-D-xylulose 5-phosphate + H+ + NADPH => 2-C-methyl-D-erythritol 4-phosphate + NADP+  (cytosol)
   Genes: WP_008870308.1

8. 2-C-methyl-D-erythritol 4-phosphate cytidylyltransferase, EC 2.7.7.60
   2-C-methyl-D-erythritol 4-phosphate + CTP + H+ => 4-(cytidine 5'-diphospho)-2-C-methyl-D-erythritol + Diphosphate  (cytosol)
   Genes: WP_008868991.1

9. 4-(cytidine 5'-diphospho)-2-C-methyl-D-erythritol kinase, EC 2.7.1.148
   4-(cytidine 5'-diphospho)-2-C-methyl-D-erythritol + ATP => 2-phospho-4-(cytidine 5'-diphospho)-2-C-methyl-D-erythritol + ADP + H+  (cytosol)
   Genes: WP_008871580.1

10. 2-C-methyl-D-erythritol 2,4-cyclodiphosphate synthase, EC 4.6.1.12
   2-phospho-4-(cytidine 5'-diphospho)-2-C-methyl-D-erythritol => 2-C-methyl-D-erythritol 2,4-cyclodiphosphate + CMP  (cytosol)
   Genes: WP_008868991.1

11. Pyridoxine 5'-phosphate synthase
   1-deoxy-D-xylulose 5-phosphate + NAD+ + O-Phospho-4-hydroxy-L-threonine => CO2 + H+ + 2 H2O + NADH + Pyridoxine 5'-phosphate + Phosphate  (cytosol)
   Genes: WP_008870433.1 and WP_008870699.1

12. Pyridoxine 5'-phosphate oxidase, EC 1.4.3.5
   O2 + Pyridoxine 5'-phosphate => Hydrogen peroxide + Pyridoxal 5'-phosphate  (cytosol)
   Genes: WP_008870434.1

13. D-alanine transaminase
   D-Alanine + Pyridoxal 5'-phosphate => Pyridoxamine 5'-phosphate + Pyruvate  (cytosol)

14. Pyridoxamine 5'-phosphate oxidase, EC 1.4.3.5
   H2O + O2 + Pyridoxamine 5'-phosphate => Hydrogen peroxide + Ammonium + Pyridoxal 5'-phosphate  (cytosol)
   Genes: WP_008870434.1

15. Thiazole phosphate synthesis
   ATP + L-Cysteine + 1-deoxy-D-xylulose 5-phosphate + L-Tyrosine => 4-Methyl-5-(2-phosphoethyl)-thiazole + L-Alanine + AMP + CO2 + H+ + H2O + Diphosphate + 4-Hydroxy-benzyl alcohol  (cytosol)

16. Thiamine-phosphate diphosphorylase, EC 2.5.1.3
   2-Methyl-4-amino-5-hydroxymethylpyrimidine diphosphate + 4-Methyl-5-(2-phosphoethyl)-thiazole + H+ => Diphosphate + Thiamin monophosphate  (cytosol)
   Genes: WP_008869610.1 or WP_008870853.1

17. Thiamine-phosphate kinase, EC 2.7.4.16
   ATP + Thiamin monophosphate => ADP + Thiamine diphosphate  (cytosol)
   Genes: WP_008871423.1

18. Acidphosphatase, EC 3.1.3.2
   2 H2O + Thiamine diphosphate => H+ + 2 Phosphate + Thiamin  (cytosol)

19. Glutamyl-tRNA synthetase, EC 6.1.1.24
   ATP + L-Glutamate + TRNA (Glu) => AMP + L-Glutamyl-tRNA(Glu) + Diphosphate  (cytosol)
   Genes: WP_008868911.1

20. Glutamyl-tRNA reductase, EC 1.2.1.70
   L-Glutamyl-tRNA(Glu) + H+ + NADPH => L-Glutamate 1-semialdehyde + NADP+ + TRNA (Glu)  (cytosol)
   Genes: WP_008869333.1

21. Glutamate-1-semialdehyde aminotransferase, EC 5.4.3.8
   L-Glutamate 1-semialdehyde <=> 5-Amino-4-oxopentanoate  (cytosol)
   Genes: WP_008870591.1

22. Porphobilinogen synthase, EC 4.2.1.24
   2 5-Amino-4-oxopentanoate => H+ + 2 H2O + Porphobilinogen  (cytosol)
   Genes: WP_008870456.1

23. Hydroxymethylbilane synthase, EC 4.3.1.8
   H2O + 4 Porphobilinogen => Hydroxymethylbilane + 4 Ammonium  (cytosol)
   Genes: WP_008868373.1

24. Uroporphyrinogen-III synthase, EC 4.2.1.75
   Hydroxymethylbilane => H2O + Uroporphyrinogen III  (cytosol)
   Genes: WP_008871137.1

25. Uroporphyrinogen methyltransferase, EC 2.1.1.107
   2 S-Adenosyl-L-methionine + Uroporphyrinogen III => 2 S-Adenosyl-L-homocysteine + Dihydrosirohydrochlorin + H+  (cytosol)
   Genes: WP_008871137.1

26. Sirohydrochlorin dehydrogenase (NAD), EC 1.3.1.76
   Dihydrosirohydrochlorin + NAD+ => H+ + NADH + Sirohydrochlorin  (cytosol)
   Genes: WP_008869331.1

27. Sirohydrochlorin ferrochelatase, EC 4.99.1.4
   Fe2+ + Sirohydrochlorin => 3 H+ + Siroheme  (cytosol)
   Genes: WP_008869331.1

28. Uroporphyrinogen decarboxylase (uroporphyrinogen III), EC 4.1.1.37
   4 H+ + Uroporphyrinogen III => 4 CO2 + Coproporphyrinogen III  (cytosol)

29. Coproporphyrinogen oxidase (O2 required), EC 1.3.3.3
   Coproporphyrinogen III + 2 H+ + O2 => 2 CO2 + 2 H2O + Protoporphyrinogen IX  (cytosol)
   Genes: WP_008870956.1 or WP_008871265.1 or WP_050775206.1

30. Protoporphyrinogen oxidase (aerobic), EC 1.3.3.4
   1.5 O2 + Protoporphyrinogen IX => 3 H2O + Protoporphyrin  (cytosol)
   Genes: WP_040418264.1

31. Ferrochelatase, EC 4.99.1.1
   Fe2+ + Protoporphyrin => 2 H+ + Protoheme  (cytosol)

32. Oxygen Independent coproporphyrinogen-III oxidase, EC 1.3.99.22
   2 S-Adenosyl-L-methionine + Coproporphyrinogen III => 2 CO2 + 2 5'-Deoxyadenosine + 2 L-Methionine + Protoporphyrinogen IX  (cytosol)
   Genes: WP_050775206.1

33. 5'-deoxyadenosine nuclosidase
   5'-Deoxyadenosine + H2O => 5'-deoxyribose + Adenine  (cytosol)

34. O-Phospho-4-hydroxy-L-threonine:2-oxoglutarate aminotransferase, EC 2.6.1.52
   L-Glutamate + 2-Oxo-3-hydroxy-4-phosphobutanoate <=> 2-Oxoglutarate + O-Phospho-4-hydroxy-L-threonine  (cytosol)
   Genes: WP_008869071.1

35. 4-amino-2-methyl-5-phosphomethylpyrimidine synthetase
   5-amino-1-(5-phospho-D-ribosyl)imidazole + H2O + NAD+ => 4-Amino-2-methyl-5-phosphomethylpyrimidine + 2 Formate + 3 H+ + NADH  (cytosol)
   Genes: WP_008868397.1

36. Phosphomethylpyrimidine kinase, EC 2.7.4.7
   4-Amino-2-methyl-5-phosphomethylpyrimidine + ATP => 2-Methyl-4-amino-5-hydroxymethylpyrimidine diphosphate + ADP  (cytosol)
   Genes: WP_008870853.1

37. Aspartate 1-decarboxylase, EC 4.1.1.15
   L-Aspartate + H+ => Beta-Alanine + CO2  (cytosol)
   Genes: WP_008870222.1

38. Pantothenate synthase, EC 6.3.2.1
   Beta-Alanine + ATP + (R)-Pantoate => AMP + H+ + (R)-Pantothenate + Diphosphate  (cytosol)
   Genes: WP_008870221.1 or WP_008870232.1

39. Pantothenate kinase, EC 2.7.1.33
   ATP + (R)-Pantothenate => D-4'-Phosphopantothenate + ADP + H+  (cytosol)
   Genes: WP_008869960.1

40. Phosphopantothenate-cysteine ligase, EC 6.3.2.5
   D-4'-Phosphopantothenate + CTP + L-Cysteine => N-((R)-4-Phosphopantothenoyl)-L-cysteine + CMP + H+ + Diphosphate  (cytosol)
   Genes: WP_040418214.1

41. Phosphopantothenoylcysteine decarboxylase, EC 4.1.1.36
   N-((R)-4-Phosphopantothenoyl)-L-cysteine + H+ => CO2 + Pantetheine 4'-phosphate  (cytosol)
   Genes: WP_040418214.1

42. Pantetheine-phosphate adenylyltransferase, EC 2.7.7.3
   ATP + H+ + Pantetheine 4'-phosphate => Dephospho-CoA + Diphosphate  (cytosol)
   Genes: WP_008868784.1

43. Dephospho-CoA kinase, EC 2.7.1.24
   ATP + Dephospho-CoA => ADP + CoA + H+  (cytosol)

44. L-aspartate oxidase
   L-Aspartate + Ubiquinone-8 => H+ + Iminoaspartate + Ubiquinol-8  (cytosol)
   Genes: WP_008869401.1

45. Quinolinate synthase, EC 2.5.1.72
   Dihydroxyacetone phosphate + Iminoaspartate => 2 H2O + Phosphate + Quinolinate  (cytosol)
   Genes: WP_008870917.1

46. Nicotinate-nucleotide diphosphorylase (carboxylating), EC 2.4.2.19
   2 H+ + 5-Phospho-alpha-D-ribose 1-diphosphate + Quinolinate => CO2 + Nicotinate D-ribonucleotide + Diphosphate  (cytosol)
   Genes: WP_008869400.1

47. L-aspartate oxidase, EC 1.5.99
   L-Aspartate + Fumarate => H+ + Iminoaspartate + Succinate  (cytosol)
   Genes: WP_008869401.1

48. L-aspartate oxidase, EC 1.4.3.16
   L-Aspartate + O2 => H+ + Hydrogen peroxide + Iminoaspartate  (cytosol)
   Genes: WP_008869401.1

49. Biotin synthase, EC 2.8.1.6
   Dethiobiotin + 2 Sulfur <=> Biotin + Hydrogen sulfide  (cytosol)
   Genes: WP_008870826.1

50. Cyclic pyranopterin monophosphate synthase, EC 4.1.99.18
   GTP + H2O => Cyclic pyranopterin monophosphate + Diphosphate  (cytosol)

51. Molybdopterin synthase
   Cyclic pyranopterin monophosphate + Cu2+ + 2 MoaD Protein with thiocarboxylate => 5 H+ + 2 MoaD Protein with carboxylate + Molybdopterin  (cytosol)

52. Molybdopterin synthase sulfurylase
   ATP + H+ + MoaD Protein with carboxylate => MoaD Protein with bound AMP + Diphosphate  (cytosol)
   Genes: WP_008869893.1

53. MoaD sulfuration (nadh, assumed)
   IscS with bound sulfur + MoaD Protein with bound AMP + NADH => AMP + IscS sulfur acceptor protein + MoaD Protein with thiocarboxylate + NAD+  (cytosol)
   Genes: WP_008868583.1 and WP_008869894.1

54. ISC Cysteine desulfuration
   L-Cysteine + IscS sulfur acceptor protein => L-Alanine + IscS with bound sulfur  (cytosol)
   Genes: WP_008868583.1

55. ISC [2Fe-2S] regeneration
   [2Fe-1S] desulfurated iron-sulfur cluster + IscS with bound sulfur + IscU scaffold protein => 4 H+ + IscS sulfur acceptor protein + IscU with bound [2Fe-2S] cluster  (cytosol)
   Genes: WP_008868583.1 and WP_008868584.1

56. ISC [2Fe-2S] Synthesis II
   FADH2 + 2 Fe2+ + 2 IscS with bound sulfur + IscU with bound [2Fe-2S] cluster => FAD + 6 H+ + 2 IscS sulfur acceptor protein + IscU with two bound [2Fe-2S] clusters  (cytosol)
   Genes: WP_008868583.1 and WP_008868584.1

57. ISC [4Fe-4S] Reduction
   FADH2 + 2 H+ + IscU with two bound [2Fe-2S] clusters => FAD + IscU with bound [4Fe-4S] cluster  (cytosol)
   Genes: WP_008868583.1 and WP_008868584.1

58. ISC [4Fe-4S] Transfer
   4 H+ + IscU with bound [4Fe-4S] cluster => [4Fe-4S] iron-sulfur cluster + IscU scaffold protein  (cytosol)
   Genes: WP_008868583.1 and WP_008868584.1

59. Lipoate synthase
   [4Fe-4S] iron-sulfur cluster + 2 S-Adenosyl-L-methionine + H+ + NAD+ + Octanoate (protein bound) => [2Fe-2S] iron-sulfur cluster + 2 5'-Deoxyadenosine + 2 Fe2+ + Lipoate (protein bound) + 2 L-Methionine + NADH  (cytosol)

60. Biotin synthase
   [2Fe-2S] iron-sulfur cluster + S-Adenosyl-L-methionine + Dethiobiotin => [2Fe-1S] desulfurated iron-sulfur cluster + Biotin + 5'-Deoxyadenosine + H+ + L-Methionine  (cytosol)
   Genes: WP_008871398.1

61. ISC [2Fe-2S] Transfer
   4 H+ + IscU with bound [2Fe-2S] cluster => [2Fe-2S] iron-sulfur cluster + IscU scaffold protein  (cytosol)
   Genes: WP_008868583.1 and WP_008868584.1

62. Molybdopterin adenylyltransferase, EC 2.7.7.75
   ATP + H+ + Molybdopterin => Adenylated molybdopterin + Diphosphate  (cytosol)
   Genes: WP_008870485.1

63. Bis-molybdenum cofactor synthase
   Molybdenum cofactor + Adenylated molybdopterin => AMP + Bis-molybdenum cofactor + Cu2+  (cytosol)
   Genes: WP_008870278.1 or WP_008871320.1

64. Bis-molybdopterin guanine dinucleotide synthase (single GDP)
   Bis-molybdenum cofactor + GTP + H+ => Bis-molybdopterin mono-guanine dinucleotide + Diphosphate  (cytosol)
   Genes: WP_008871304.1

65. Bis-molybdopterin guanine dinucleotide synthase
   Bis-molybdopterin mono-guanine dinucleotide + GTP + H+ => Bis-molybdopterin guanine dinucleotide + Diphosphate  (cytosol)
   Genes: WP_008871304.1

66. Molybdenum cofactor synthase
   2 H+ + Molybdate + Adenylated molybdopterin => AMP + Cu2+ + H2O + Molybdenum cofactor  (cytosol)
   Genes: WP_008870278.1 or WP_008871320.1

67. 3,4-Dihydroxy-2-butanone-4-phosphate synthase, EC 4.1.99.12
   D-Ribulose 5-phosphate => 3,4-dihydroxy-2-butanone 4-phosphate + Formate + H+  (cytosol)
   Genes: WP_008870400.1

68. Riboflavin synthase, EC 2.5.1.78
   4-(1-D-Ribitylamino)-5-aminouracil + 3,4-dihydroxy-2-butanone 4-phosphate => 6,7-Dimethyl-8-(1-D-ribityl)lumazine + 2 H2O + Phosphate  (cytosol)
   Genes: WP_008870399.1 or (WP_008870399.1 and WP_008870401.1)

69. Riboflavin synthase, EC 2.5.1.9
   2 6,7-Dimethyl-8-(1-D-ribityl)lumazine => 4-(1-D-Ribitylamino)-5-aminouracil + Riboflavin  (cytosol)
   Genes: WP_008870401.1 or (WP_008870399.1 and WP_008870401.1)

70. Riboflavin kinase, EC 2.7.1.26
   ATP + Riboflavin => ADP + FMN + H+  (cytosol)
   Genes: WP_008870858.1

71. FMN adenylyltransferase, EC 2.7.7.2
   ATP + FMN + H+ => FAD + Diphosphate  (cytosol)
   Genes: WP_008870858.1

72. FMN reductase, EC 1.5.1.42
   FMN + H+ + NADH => Reduced FMN + NAD+  (cytosol)
   Genes: WP_008871664.1

73. 1-hydroxy-2-methyl-2-(E)-butenyl 4-diphosphate reductase (dmpp), EC 1.17.1.2
   H+ + 1-hydroxy-2-methyl-2-(E)-butenyl 4-diphosphate + NADH => Dimethylallyl diphosphate + H2O + NAD+  (cytosol)
   Genes: WP_008869095.1 or WP_008870361.1

74. Dimethylallyltranstransferase, EC 2.5.1.1
   Dimethylallyl diphosphate + Isopentenyl diphosphate => Geranyl diphosphate + Diphosphate  (cytosol)
   Genes: WP_008868866.1 or WP_008870599.1

75. Geranyltranstransferase, EC 2.5.1.10
   Geranyl diphosphate + Isopentenyl diphosphate => Farnesyl diphosphate + Diphosphate  (cytosol)
   Genes: WP_008868866.1 or WP_008870599.1

76. Octaprenyl pyrophosphate synthase, EC 2.5.1.90
   Farnesyl diphosphate + 5 Isopentenyl diphosphate => All-trans-Octaprenyl diphosphate + 5 Diphosphate  (cytosol)
   Genes: WP_008870599.1

77. 1,4-dihydroxy-2-naphthoate octaprenyltransferase
   1,4-Dihydroxy-2-naphthoate + All-trans-Octaprenyl diphosphate => 2-Demethylmenaquinone 8 + CO2 + H+ + Diphosphate  (cytosol)

78. S-adenosylmethione:2-demethylmenaquinone methyltransferase
   2-Demethylmenaquinone 8 + S-Adenosyl-L-methionine => S-Adenosyl-L-homocysteine + H+ + Menaquinone 8  (cytosol)
   Genes: WP_008870595.1

79. L-aspartate oxidase
   L-Aspartate + Menaquinone 8 => H+ + Iminoaspartate + Menaquinol 8  (cytosol)
   Genes: WP_008869401.1

80. Hydroxybenzoate octaprenyltransferase, EC 2.5.1.39
   4-Hydroxybenzoate + All-trans-Octaprenyl diphosphate => 3-Octaprenyl-4-hydroxybenzoate + Diphosphate  (cytosol)
   Genes: WP_008870937.1

81. Octaprenyl-hydroxybenzoate decarboxylase, EC 4.1.1.98
   3-Octaprenyl-4-hydroxybenzoate + H+ => 2-Octaprenylphenol + CO2  (cytosol)
   Genes: WP_008869419.1 or WP_008871097.1

82. 2-Octaprenylphenol hydroxylase
   2-Octaprenylphenol + 0.5 O2 => 2-Octaprenyl-6-hydroxyphenol  (cytosol)
   Genes: WP_008871403.1 or WP_008871730.1

83. Undecaprenyl diphosphate synthase, EC 2.5.1, 2.5.1.31, 2.5.1.
   Farnesyl diphosphate + 8 Isopentenyl diphosphate => 8 Diphosphate + Undecaprenyl diphosphate  (cytosol)
   Genes: WP_008870310.1

84. Isopentenyl-diphosphate D-isomerase, EC 5.3.3.2
   Isopentenyl diphosphate <=> Dimethylallyl diphosphate  (cytosol)
   Genes: WP_085928967.1

85. Erythrose 4-phosphate dehydrogenase, EC 1.2.1.72
   D-Erythrose 4-phosphate + H2O + NAD+ <=> 4-Phospho-D-erythronate + 2 H+ + NADH  (cytosol)
   Genes: WP_008868364.1

86. Erythronate 4-phosphate (4per) dehydrogenase, EC 1.1.1.290
   4-Phospho-D-erythronate + NAD+ <=> H+ + NADH + 2-Oxo-3-hydroxy-4-phosphobutanoate  (cytosol)

87. FAD reductase, EC 1.5.1.45
   FAD + H+ + NADH => FADH2 + NAD+  (cytosol)
   Genes: WP_008871420.1

88. GDP diphosphokinase, EC 2.7.6.5
   ATP + GDP => AMP + H+ + Guanosine 3',5'-bis(diphosphate)  (cytosol)
   Genes: WP_008870547.1

89. Guanosine-3',5'-bis(diphosphate) 3'-diphosphatase, EC 3.1.7.2
   H2O + Guanosine 3',5'-bis(diphosphate) => GDP + Diphosphate  (cytosol)
   Genes: WP_008870231.1

90. GTP cyclohydrolase I, EC 3.5.4.16
   GTP + H2O => 2-Amino-4-hydroxy-6-(erythro-1,2,3-trihydroxypropyl)dihydropteridine triphosphate + Formate + H+  (cytosol)
   Genes: WP_008868476.1 or WP_008869772.1

91. Dihydroneopterin triphosphate pyrophosphatase, EC 3.6.1.67
   2-Amino-4-hydroxy-6-(erythro-1,2,3-trihydroxypropyl)dihydropteridine triphosphate + H2O => Dihydroneopterin monophosphate + H+ + Diphosphate  (cytosol)
   Genes: WP_008869034.1 or WP_008871804.1

92. Dihydroneopterin monophosphate dephosphorylase, EC 3.6.1.-
   Dihydroneopterin monophosphate + H2O => Dihydroneopterin + Phosphate  (cytosol)
   Genes: WP_008869034.1 or WP_008871098.1

93. Dihydroneopterin aldolase reversible, EC 4.1.2.25
   Dihydroneopterin <=> 6-hydroxymethyl dihydropterin + Glycolaldehyde  (cytosol)

94. 6-hydroxymethyl-dihydropterin pyrophosphokinase, EC 2.7.6.3
   6-hydroxymethyl dihydropterin + ATP => 6-hydroxymethyl-dihydropterin pyrophosphate + AMP + H+  (cytosol)
   Genes: WP_008868859.1

95. GTP cyclohydrolase II (25drapp), EC 3.5.4.25
   GTP + 3 H2O => 2,5-Diamino-6-(ribosylamino)-4-(3H)-pyrimidinone 5'-phosphate + Formate + 2 H+ + Diphosphate  (cytosol)
   Genes: WP_008870400.1

96. Diaminohydroxyphosphoribosylaminopryrimidine deaminase (25drapp), EC 3.5.4.26
   2,5-Diamino-6-(ribosylamino)-4-(3H)-pyrimidinone 5'-phosphate + H+ + H2O => 5-Amino-6-(5'-phosphoribosylamino)uracil + Ammonium  (cytosol)
   Genes: WP_050775188.1

97. 5-amino-6-(5-phosphoribosylamino)uracil reductase, EC 1.1.1.193
   5-Amino-6-(5'-phosphoribosylamino)uracil + H+ + NADPH => 5-Amino-6-(5'-phosphoribitylamino)uracil + NADP+  (cytosol)
   Genes: WP_050775188.1

98. Pyrimidine phosphatase, EC 3.1.3.-
   5-Amino-6-(5'-phosphoribitylamino)uracil + H2O => 4-(1-D-Ribitylamino)-5-aminouracil + Phosphate  (cytosol)

99. GTP diphosphokinase, EC 2.7.6.5
   ATP + GTP => AMP + Guanosine 3'-diphosphate 5'-triphosphate + H+  (cytosol)
   Genes: WP_008870547.1

100. Guanosine 3'-diphosphate 5'-triphosphate 3'-diphosphatase, EC 3.1.7.2
   Guanosine 3'-diphosphate 5'-triphosphate + H2O => GTP + Diphosphate  (cytosol)
   Genes: WP_008870231.1

101. Hydroxyethylthiazole kinase, EC 2.7.1.50
   4-Methyl-5-(2-hydroxyethyl)-thiazole + ATP => 4-Methyl-5-(2-phosphoethyl)-thiazole + ADP + H+  (cytosol)
   Genes: WP_008871420.1

102. Hydroxymethylpyrimidine kinase (ATP), EC 2.7.1.49
   4-Amino-5-hydroxymethyl-2-methylpyrimidine + ATP => 4-Amino-2-methyl-5-phosphomethylpyrimidine + ADP + H+  (cytosol)
   Genes: WP_008870853.1

103. 1-hydroxy-2-methyl-2-(E)-butenyl 4-diphosphate reductase (ipdp), EC 1.17.1.2
   H+ + 1-hydroxy-2-methyl-2-(E)-butenyl 4-diphosphate + NADH => H2O + Isopentenyl diphosphate + NAD+  (cytosol)
   Genes: WP_008869095.1 or WP_008870361.1

104. Lipoyl(octanoyl) transferase
   H+ + Octanoyl-ACP (n-C8:0ACP) => Acyl carrier protein + Octanoate (protein bound)  (cytosol)

105. 3-methyl-2-oxobutanoate hydroxymethyltransferase, EC 2.1.2.11
   3-Methyl-2-oxobutanoate + H2O + 5,10-Methylenetetrahydrofolate => 2-Dehydropantoate + 5,6,7,8-Tetrahydrofolate  (cytosol)
   Genes: WP_008870656.1

106. 2-dehydropantoate 2-reductase, EC 1.1.1.169
   2-Dehydropantoate + H+ + NADPH => NADP+ + (R)-Pantoate  (cytosol)
   Genes: WP_008868802.1

107. NAD diphosphatase, EC 3.6.1.9
   H2O + NAD+ => AMP + 2 H+ + NMN  (cytosol)
   Genes: WP_008868777.1 or WP_008870873.1

108. Nicotinamide-nucleotide adenylyltransferase, EC 2.7.7.18
   ATP + H+ + NMN => NAD+ + Diphosphate  (cytosol)
   Genes: WP_008869024.1

109. NAD kinase, EC 2.7.1.23
   ATP + NAD+ => ADP + H+ + NADP+  (cytosol)
   Genes: WP_008870550.1

110. Nicotinamidase, EC 3.5.1.19
   H2O + Nicotinamide => Nicotinate + Ammonium  (cytosol)
   Genes: WP_008871388.1

111. Octanoate non-lipoylated apo domain ligase
   ATP + H+ + Octanoate (n-C8:0) => AMP + Octanoate (protein bound) + Diphosphate  (cytosol)

Genes: WP_008869977.1, WP_008870896.1, WP_008870595.1, WP_008868397.1, WP_050775188.1, WP_008870222.1, WP_008869401.1, WP_008870278.1, WP_008871320.1, WP_008871304.1, WP_008870826.1, WP_008871398.1, WP_008871580.1, WP_008870956.1, WP_008871265.1, WP_050775206.1, WP_008870400.1, WP_008868523.1, WP_008871105.1, WP_008868866.1, WP_008870599.1, WP_008869095.1, WP_008870361.1, WP_008869034.1, WP_008871098.1, WP_008871804.1, WP_008868802.1, WP_008870308.1, WP_008868468.1, WP_008868364.1, WP_008871420.1, WP_008870858.1, WP_008871664.1, WP_008870591.1, WP_008870547.1, WP_008870231.1, WP_008869333.1, WP_008868911.1, WP_008868476.1, WP_008869772.1, WP_008870937.1, WP_008868373.1, WP_008870853.1, WP_008868859.1, WP_008868583.1, WP_008868584.1, WP_085928967.1, WP_008868991.1, WP_008869894.1, WP_008870656.1, WP_008870485.1, WP_008869893.1, WP_008868777.1, WP_008870873.1, WP_008870550.1, WP_008869024.1, WP_008871388.1, WP_008869400.1, WP_008869071.1, WP_008869419.1, WP_008871097.1, WP_008871403.1, WP_008871730.1, WP_008870221.1, WP_008870232.1, WP_008870434.1, WP_008870433.1, WP_008870699.1, WP_008869960.1, WP_008870456.1, WP_040418214.1, WP_040418264.1, WP_008868784.1, WP_008870917.1, WP_008870399.1, WP_008870401.1, WP_008869331.1, WP_008871423.1, WP_008869610.1, WP_008870310.1, WP_008871137.1

Subsystem: Cofactor and Prosthetic Group Biosynthesis